Cell wall biosynthesis in Dialister invisus DSM 15470
Subsystem of AGORA2 Dialister invisus DSM 15470, a genome-scale metabolic model of Dialister invisus DSM 15470, version 2.01. It holds 31 reactions and 18 genes.

reaction | equation | compartment | EC | gene rule | PMID
CDPEAS: R07384 | CMP + 2 H+ + Plasmenylethanolamine <-> 1-Alkenyl-2-acylglycerol + CDP-ethanolamine(1-) | cytosol | - | g.2571.peg.1291 | -
ETHAAL: Ethanolamine ammonia-lyase | Ethanolamine -> Acetaldehyde + Ammonium | cytosol | 4.3.1.7 | g.2571.peg.611 | -
ETHAP: Ethanolamine phosphorylase | Ethanolamine + phosphate -> (2-Aminoethyl)phosphonate + Hydrogen peroxide | cytosol | 4.99.1.- | g.2571.peg.247 | -
G1PACT: glucosamine-1-phosphate N-acetyltransferase | Acetyl-CoA + D-Glucosamine 1-phosphate -> N-Acetyl-D-glucosamine 1-phosphate + CoA + H+ | cytosol | 2.3.1.157 | 592028.3.501_5_4.peg | -
HDG3PACT: Hexadecanoyl(palmitoyl)-glycerol-3-phosphate O-acyltransferase | Glycerol 3-phosphate + fa6coa,Iso-C16:0 CoA Isohexadecanoyl-CoA <-> 1-hexadecanoyl-sn-glycerol 3-phosphate + CoA | cytosol | - | g.2571.peg.1436 and g.2571.peg.1423 | -
PGAMT: phosphoglucosamine mutase | D-Glucosamine 1-phosphate <-> D-Glucosamine 6-phosphate | cytosol | 5.4.2.10 | 592028.3.1847_3.peg | -
SGAT: Stearoyl-glycerol-3-phosphate O-acyltransferase | Glycerol 3-phosphate + Stearoyl-CoA (n-C18:0CoA) -> 1-octadecanoyl-sn-glycerol 3-phosphate + CoA | cytosol | - | g.2571.peg.1436 and g.2571.peg.1423 | -
TDG3PACT: Tetradecanoyl-CoA(myristoyl)-glycerol-3-phosphate O-acyltransferase | Glycerol 3-phosphate + Tetradecanoyl-CoA (n-C14:0CoA) <-> 1-tetradecanoyl-sn-glycerol 3-phosphate + CoA | cytosol | - | g.2571.peg.1436 and g.2571.peg.1423 | -
TDPDRE: DTDP-4-Dehydrorhamnose 3, 5-Epimerase | dTDP-4-dehydro-6-deoxy-alpha-D-glucose(2-) -> dTDP-4-dehydro-6-deoxy-L-mannose(2-) | cytosol | 5.1.3.13 | - | -
TECA5S140: myristoyl-lipoteichoic acid synthesis (n=24), linked, N-acetylglucosamine substituted | Myristoyllipoteichoic acid (n=24), linked, unsubstituted + 24 UDP-N-acetyl-alpha-D-glucosamine(2-) <-> 24 H+ + Myristoyllipoteichoic acid (n=24), linked, N-acetyl-D-glucosamine + 24 UDP | cytosol | 2.7.8.- | g.2571.peg.207 | -
TECA5S160: palmitoyl-lipoteichoic acid synthesis (n=24), linked, N-acetylglucosamine substituted | Palmitoyllipoteichoic acid (n=24), linked, unsubstituted + 24 UDP-N-acetyl-alpha-D-glucosamine(2-) <-> 24 H+ + Palmitoyllipoteichoic acid (n=24), linked, N-acetyl-D-glucosamine + 24 UDP | cytosol | 2.7.8.- | g.2571.peg.207 | -
TECA5S180: stearoyl-lipoteichoic acid synthesis (n=24), linked, N-acetylglucosamine substituted | Stearoyllipoteichoic acid (n=24), linked, unsubstituted + 24 UDP-N-acetyl-alpha-D-glucosamine(2-) <-> 24 H+ + Stearoyllipoteichoic acid (n=24), linked, N-acetyl-D-glucosamine + 24 UDP | cytosol | 2.7.8.- | g.2571.peg.207 | -
TECA5SAI15: anteisopentadecanoyl-lipoteichoic acid synthesis (n=24), linked, N-acetylglucosamine substituted | Anteisopentadecanoyllipoteichoic acid (n=24), linked, unsubstituted + 24 UDP-N-acetyl-alpha-D-glucosamine(2-) <-> Anteisopentadecanoyllipoteichoic acid (n=24), linked, N-acetyl-D-glucosamine + 24 H+ + 24 UDP | cytosol | 2.7.8.- | g.2571.peg.207 | -
TECA5SAI17: anteisoheptadecanoyl-lipoteichoic acid synthesis (n=24), linked, N-acetylglucosamine substituted | Anteisoheptadecanoyllipoteichoic acid (n=24), linked, unsubstituted + 24 UDP-N-acetyl-alpha-D-glucosamine(2-) <-> Anteisoheptadecanoyllipoteichoic acid (n=24), linked, N-acetyl-D-glucosamine + 24 H+ + 24 UDP | cytosol | 2.7.8.- | g.2571.peg.207 | -
TECA5SI14: isotetradecanoyl-lipoteichoic acid synthesis (n=24), linked, N-acetylglucosamine substituted | Isotetradecanoyllipoteichoic acid (n=24), linked, unsubstituted + 24 UDP-N-acetyl-alpha-D-glucosamine(2-) <-> 24 H+ + Isotetradecanoyllipoteichoic acid (n=24), linked, N-acetyl-D-glucosamine + 24 UDP | cytosol | 2.7.8.- | g.2571.peg.207 | -
TECA5SI15: isopentadecanoyl-lipoteichoic acid synthesis (n=24), linked, N-acetylglucosamine substituted | Isopentadecanoyllipoteichoic acid (n=24), linked, unsubstituted + 24 UDP-N-acetyl-alpha-D-glucosamine(2-) <-> 24 H+ + Isopentadecanoyllipoteichoic acid (n=24), linked, N-acetyl-D-glucosamine + 24 UDP | cytosol | 2.7.8.- | g.2571.peg.207 | -
TECA5SI16: isohexadecanoyl-lipoteichoic acid synthesis (n=24), linked, N-acetylglucosamine substituted | Isohexadecanoyllipoteichoic acid (n=24), linked, unsubstituted + 24 UDP-N-acetyl-alpha-D-glucosamine(2-) <-> 24 H+ + Isohexadecanoyllipoteichoic acid (n=24), linked, N-acetyl-D-glucosamine + 24 UDP | cytosol | 2.7.8.- | g.2571.peg.207 | -
TECA5SI17: isoheptadecanoyl-lipoteichoic acid synthesis (n=24), linked, N-acetylglucosamine substituted | Isoheptadecanoyllipoteichoic acid (n=24), linked, unsubstituted + 24 UDP-N-acetyl-alpha-D-glucosamine(2-) <-> 24 H+ + Isoheptadecanoyllipoteichoic acid (n=24), linked, N-acetyl-D-glucosamine + 24 UDP | cytosol | 2.7.8.- | g.2571.peg.207 | -
UAPGR: UDP-N-acetylenolpyruvoylglucosamine reductase | H+ + NADPH + UDP-N-acetyl-3-O-(1-carboxyvinyl)-D-glucosamine -> NADP+ + UDP-N-acetylmuramate | cytosol | 1.1.1.158 | g.2571.peg.1703 or g.2571.peg.1310 | -
UAMAS: UDP-N-acetylmuramoyl-L-alanine synthetase | L-alanine + ATP + UDP-N-acetylmuramate -> ADP + H+ + phosphate + UDP-N-acetylmuramoyl-L-alanine | cytosol | 6.3.2.8 | g.2571.peg.1649 | -
UAMAGS: UDP-N-acetylmuramoyl-L-alanyl-D-glutamate synthetase | ATP + D-Glutamate + UDP-N-acetylmuramoyl-L-alanine -> ADP + H+ + phosphate + UDP-N-acetylmuramoyl-L-alanyl-D-glutamate | cytosol | 6.3.2.9 | g.2571.peg.1849 | -
UAAGDS: UDP-N-acetylmuramoyl-L-alanyl-D-glutamyl-meso-2,6-diaminopimelate synthetase | meso-2,6-Diaminoheptanedioate + ATP + UDP-N-acetylmuramoyl-L-alanyl-D-glutamate -> ADP + H+ + phosphate + UDP-N-acetylmuramoyl-L-alanyl-D-gamma-glutamyl-meso-2,6-diaminopimelate | cytosol | 6.3.2.13 | g.2571.peg.1431 | -
UGMDDS: UDP-N-acetylmuramoyl-L-alanyl-D-glutamyl-meso-2,6-diaminopimeloyl-D-alanyl-D-alanine synthetase | D-Alanyl-D-alanine + ATP + UDP-N-acetylmuramoyl-L-alanyl-D-gamma-glutamyl-meso-2,6-diaminopimelate -> ADP + H+ + phosphate + UDP-N-acetylmuramoyl-L-alanyl-D-glutamyl-meso-2,6-diaminopimeloyl-D-alanyl-D-alanine | cytosol | 6.3.2.15 | - | -
PAPPT3: phospho-N-acetylmuramoyl-pentapeptide-transferase (meso-2,6-diaminopimelate) | Undecaprenyl phosphate + UDP-N-acetylmuramoyl-L-alanyl-D-glutamyl-meso-2,6-diaminopimeloyl-D-alanyl-D-alanine -> Undecaprenyl-diphospho-N-acetylmuramoyl-L-alanyl-D-glutamyl-meso-2,6-diaminopimeloyl-D-alanyl-D-alanine + UMP | cytosol | 2.7.8.13 | g.2571.peg.1291 | -
UAGPT3: UDP-N-acetylglucosamine-N-acetylmuramyl-(pentapeptide)pyrophosphoryl-undecaprenol N-acetylglucosamine transferase | UDP-N-acetyl-alpha-D-glucosamine(2-) + Undecaprenyl-diphospho-N-acetylmuramoyl-L-alanyl-D-glutamyl-meso-2,6-diaminopimeloyl-D-alanyl-D-alanine -> H+ + Undecaprenyl-diphospho-N-acetylmuramoyl-(N-acetylglucosamine)-L-ala-D-glu-meso-2,6-diaminopimeloyl-D-ala-D-ala + UDP | cytosol | 2.4.1.227 | g.2571.peg.1252 | -
PEPGLY: Peptidoglycan subunit synthesis | Peptidoglycan polymer (n-1 subunits) + H+ + Undecaprenyl-diphospho-N-acetylmuramoyl-(N-acetylglucosamine)-L-ala-D-glu-meso-2,6-diaminopimeloyl-D-ala-D-ala -> Peptidoglycan polymer (n subunits) + CO2 + Undecaprenyl diphosphate | cytosol | - | g.2571.peg.562 or g.2571.peg.1943 | -
UDCPDP: undecaprenyl-diphosphatase | H2O + Undecaprenyl diphosphate -> H+ + phosphate + Undecaprenyl phosphate | cytosol | 3.6.1.27 | g.2571.peg.1280 | -
ACGAMT: UDP-N-acetylglucosamine:undecaprenylphosphate N-acetylglucosamine -1-phosphate transferase | UDP-N-acetyl-alpha-D-glucosamine(2-) + Undecaprenyl phosphate -> UMP + Undecaprenyl diphospho N-acetyl-glucosamine | cytosol | 2.7.8.33 | g.2571.peg.207 | -
PAPPT2: phospho-N-acetylmuramoyl-pentapeptide-transferase (gamma-glutamate) | UDP-N-acetylmuramoyl-L-alanyl-gamma-D-glutamyl-L-lysyl-D-alanyl-D-alanine + Undecaprenyl phosphate -> Undecaprenyl-diphospho-N-acetylmuramoyl-L-alanyl-gamma-D-glutamyl-L-lysyl-D-alanyl-D-alanine + UMP | cytosol | 2.7.8.13 | g.2571.peg.1291 | -
UAGPT2: UDP-N-acetylglucosamine-N-acetylmuramyl-(pentapeptide)pyrophosphoryl-undecaprenol N-acetylglucosamine transferase | Undecaprenyl-diphospho-N-acetylmuramoyl-L-alanyl-gamma-D-glutamyl-L-lysyl-D-alanyl-D-alanine + UDP-N-acetyl-alpha-D-glucosamine(2-) -> H+ + Undecaprenyl-diphospho-N-acetylmuramoyl-(N-acetylglucosamine)-L-alanyl-gamma-D-glutamyl-L-lysyl-D-alanyl-D-alanine + UDP | cytosol | 2.4.1.227 | g.2571.peg.1252 | -
UDCPDPS: Undecaprenyl diphosphate synthase | Farnesyl diphosphate + 8 Isopentenyl diphosphate -> 8 Diphosphate + Undecaprenyl diphosphate | cytosol | 2.5.1.31 | g.2571.peg.1864 | -